Organism: Desulfoglaeba alkanexedens ALDC. Proteins placed by automatic annotation (unreviewed entries).

Sub-pathway: FAD from FMN
Step 1 of 1: FAD synthase (EC 2.7.7.2); riboflavin kinase (EC 2.7.1.26). Genes: FDQ92_12410 (A0A4P8L597)
  FMN + ATP + H(+) = FAD + diphosphate [RHEA:17237]
  riboflavin + ATP = FMN + ADP + H(+) [RHEA:14357]

Pathway: FAD biosynthesis (cofactor biosynthesis) in Desulfoglaeba alkanexedens ALDC.
